Heparin biosynthesis in Stercorarius parasiticus

Class: Glycan metabolism. Proteins placed by automatic annotation (unreviewed entries).

Member: heparosan-N-sulfate-glucuronate 5-epimerase (EC 5.1.3.17). Genes: Glce (STEPAR_R06957, A0A7K9F4J6)
  [heparosan-N-sulfate](n) = [heparan-N-sulfate](n) [RHEA:20197]
Member: [heparan sulfate]-glucosamine N-sulfotransferase (EC 2.8.2.8). Genes: Ndst1 (STEPAR_R01835, A0A7K9FCP0)
  alpha-D-glucosaminyl-[heparan sulfate](n) + 3'-phosphoadenylyl sulfate = N-sulfo-alpha-D-glucosaminyl-[heparan sulfate](n) + adenosine 3',5'-bisphosphate + 2 H(+) [RHEA:21980]
Other members. Genes: Ndst2 (STEPAR_R11749, A0A7K9F996), Ndst4 (STEPAR_R01849, A0A7K9FJQ3)
